Type V secretion system in Pseudomonas syringae pv. syringae B728a

Genome GCF_000012245.1 (Gammaproteobacteria); 1 of 4 orthologous groups present.

- TamB, Autotransporter translocation and assembly protein TamB (COG2911): PSYR_RS12875 (WP_011267710.1, 1226 aa)
Not found in this genome: FhaC (COG2831), Hia (COG5295), EstA (COG5571)
